Organism: Cycloclasticus zancles 78-ME. Proteins placed by automatic annotation (unreviewed entries).

Sub-pathway: dUMP from dCTP (dUTP route)
Step 1 of 2: dCTP deaminase (EC 3.5.4.13). Genes: dcd (CYCME_0166, S5TTX9)
  dCTP + H2O + H(+) = dUTP + NH4(+) [RHEA:22680]
Step 2 of 2: dUTP diphosphatase (EC 3.6.1.23). Genes: dut (CYCME_0528, S5T5P5)
  dUTP + H2O = dUMP + diphosphate + H(+) [RHEA:10248]

Pathway: dUMP biosynthesis (pyrimidine metabolism) in Cycloclasticus zancles 78-ME.
